MapMan bin: Protein biosynthesis > ribosome biogenesis > large ribosomal subunit (LSU) > LSU proteome > component RPL7
Species: Glycine max
Database: MapMan bin assignment (PLAZA 5.0)
Identifier: 17.1.2.1.5
Parent bin: Protein biosynthesis > ribosome biogenesis > large ribosomal subunit (LSU) > LSU proteome

Genes assigned to this bin (6):
- Glyma.16G036200
- LOC100305682 (ribosomal protein L30/L7 family protein)
- LOC100306213 (60S ribosomal protein L7-4)
- LOC100500005 (ribosomal L30 N-terminal domain-containing protein)
- LOC100500011 (60S ribosomal protein L7-4)
- LOC100813342 (60S ribosomal protein L7-4-like)
